# Mannose type O-glycan biosynthesis - Candidatus Planktophila versatilis
KEGG pathway pvs00515
Organism: Candidatus Planktophila versatilis (Prokaryotes > Bacteria > Actinomycetota > Planktophila)
Genes are placed on KEGG's reference pathway by orthology. The organism may not use every step.
Class: Metabolism > Glycan biosynthesis and metabolism

Biosynthesis of mammalian O-mannosyl glycans is initiated by the transfer of mannose from mannose-P-Dol to serine or threonine residue, followed by extensions with N-acetylglucosamine (GlcNAc) and galactose (Gal) to generate core M1, M2 and M3 glycans. Core M1 and M2 glycans can then be further attached by fucose residues, sialic acid terminals and sulfatded glucuroinc acid terminals. Core M3 glycan is involved in the synthesis of alpha-dystroglycan, a heavily glycosylated protein found in muscle and brain tissues. Core M3 glycan contains a tandem repeat of ribitol 5-phosphate (Rbo5P) and -alpha3-GlcA-beta3-Xyl- repeating structures. Defects of genes encoding core glycans and modified core M3 glycans are associated with various congenital diseases, such as muscular dystrophies caused by reduced O-mannosylation of alpha-dystroglycan in skeletal muscles.

Reactions
- Dolichyl phosphate D-mannose + [Protein]-L-serine => (Man)1 (Ser/Thr)1. Dolichyl phosphate D-mannose + [Protein]-L-serine <=> Dolichyl phosphate + G13027 (R07620, EC 2.4.1.109). Catalysed by dolichyl-phosphate-mannose-protein mannosyltransferase: A1sIA79_00525.
